Organism: Pseudomonas brassicacearum. Proteins placed by automatic annotation (unreviewed entries).

Member: molybdopterin synthase (EC 2.8.1.12). Genes: BK659_26090 (A0A423GWN8), BK660_12245 (A0A423I2Y4)
  2 [molybdopterin-synthase sulfur-carrier protein]-C-terminal-Gly-aminoethanethioate + cyclic pyranopterin phosphate + H2O = molybdopterin + 2 [molybdopterin-synthase sulfur-carrier protein]-C-terminal Gly-Gly + 2 H(+) [RHEA:26333]
Member: molybdopterin molybdotransferase (EC 2.10.1.1). Genes: BK659_26415 (A0A423GU86), BK660_06125 (A0A423IBS8)
  adenylyl-molybdopterin + molybdate = Mo-molybdopterin + AMP + H(+) [RHEA:35047]
Member: GTP 3',8-cyclase (EC 4.1.99.22). Genes: moaA (BK659_23125, A0A423GYG9)
  GTP + AH2 + S-adenosyl-L-methionine = (8S)-3',8-cyclo-7,8-dihydroguanosine 5'-triphosphate + 5'-deoxyadenosine + L-methionine + A + H(+) [RHEA:49576]
Member: cyclic pyranopterin monophosphate synthase (EC 4.6.1.17). Genes: moaC (BK659_26100, A0A423GWI6), moaC (BK660_12235, A0A423I307)
  (8S)-3',8-cyclo-7,8-dihydroguanosine 5'-triphosphate = cyclic pyranopterin phosphate + diphosphate [RHEA:49580]
Other members. Genes: BK659_26420 (A0A423GN13), BK659_23115 (A0A423GYE0), BK660_06130 (A0A423IBN0)

Pathway: molybdopterin biosynthesis (cofactor biosynthesis) in Pseudomonas brassicacearum.
